Organism: Solanum lycopersicum
Source: LycoCyc Gramene table (computationally predicted pathway/genome database)
The source copy stores no step order; order and directions below are inferred from shared metabolites.

Reaction steps:
1. succinyl-CoA + ADP + phosphate <=> succinate + coenzyme A + ATP (EC 6.2.1.5)
   enzyme: succinate-CoA ligase (GDP-forming), encoded by SGN-U580704, SGN-U581085, SGN-U566731
2. a ubiquinone + succinate [in] => a ubiquinol + fumarate [in] (EC 1.3.5.1; location: inner membrane (sensu Gram-negative Bacteria))
   enzyme: complex II, encoded by SGN-U590011, SGN-U590472, SGN-U581031, SGN-U580353, SGN-U577348, SGN-U563726, SGN-U577650, SGN-U563725, SGN-U595938, SGN-U604212, SGN-U578555, SGN-U592750
3. fumarate + H2O <=> (S)-malate (EC 4.2.1.2)
   enzyme: fumarate hydratase, encoded by SGN-U566192, SGN-U570526, SGN-U595036
4. (S)-malate + NAD+ <=> oxaloacetate + NADH + H+ (EC 1.1.1.37)
   enzyme: malate dehydrogenase, encoded by SGN-U596545, SGN-U565569, SGN-U589911, SGN-U596839, SGN-U563477, SGN-U596548, SGN-U574918, SGN-U574917, SGN-U574919, SGN-U592052, SGN-U577771, SGN-U563478, SGN-U570017, SGN-U581457, SGN-U565568, SGN-U589431, SGN-U570596, SGN-U570018
   enzyme: Malate dehydrogenase, mitochondrial, encoded by SGN-U565567
5. phosphoenolpyruvate + hydrogen carbonate => phosphate + oxaloacetate (EC 4.1.1.31)
   enzyme: Phosphoenolpyruvate carboxylase 4, encoded by SGN-U588051, SGN-U570995, SGN-U596417, SGN-U570998, SGN-U596416
   enzyme: phosphoenolpyruvate carboxylase, encoded by SGN-U576244, SGN-U576255, SGN-U584850, SGN-U576254, SGN-U576245, SGN-U576249, SGN-U588970, SGN-U576252
6. acetyl-CoA + H2O + oxaloacetate => citrate + coenzyme A + H+ (EC 2.3.3.3, 2.3.3.16, 2.3.3.1)
   enzyme: ATP citrate synthase, encoded by SGN-U585786
   enzyme: citrate (SI)-synthase, encoded by SGN-U593681, SGN-U573543, SGN-U578446, SGN-U581158
   follows step 4
7. citrate <=> cis-aconitate + H2O (EC 4.2.1.3)
   enzyme: aconitate hydratase, encoded by SGN-U592382, SGN-U593070, SGN-U577613, SGN-U580558, SGN-U580991
8. cis-aconitate + H2O <=> D-threo-isocitrate (EC 4.2.1.3)
   enzyme: aconitate hydratase, encoded by SGN-U592382, SGN-U593070, SGN-U577613, SGN-U580558, SGN-U580991
9. D-threo-isocitrate + NADP+ <=> 2-oxoglutarate + CO2 + NADPH (EC 1.1.1.42)
   enzyme: Isocitrate dehydrogenase [NADP] cytoplasmic, encoded by SGN-U574641
   enzyme: Isocitrate dehydrogenase [NADP], chloroplastic (Fragment), encoded by SGN-U584636
   enzyme: Isocitrate dehydrogenase [NADP], encoded by SGN-U574589, SGN-U574588, SGN-U589201
10. oxaloacetate + L-glutamate <=> L-aspartate + 2-oxoglutarate (EC 2.6.1.1)
   enzyme: Aspartate aminotransferase, encoded by SGN-U567390
   enzyme: aspartate transaminase, encoded by SGN-U578014, SGN-U567172, SGN-U591243, SGN-U572600, SGN-U591157, SGN-U577882, SGN-U591095, SGN-U596902, SGN-U586715, SGN-U580738, SGN-U580246, SGN-U579871, SGN-U572392, SGN-U589994
   follows step 5, 4
11. L-glutamate + H2O + NADP+ <=> ammonium + 2-oxoglutarate + NADPH + H+ (EC 1.4.1.4)
   enzyme: NADP-specific glutamate dehydrogenase, encoded by SGN-U569495

Genes (81): SGN-U580704, SGN-U581085, SGN-U566731, SGN-U590011, SGN-U590472, SGN-U581031, SGN-U580353, SGN-U577348, SGN-U563726, SGN-U577650, SGN-U563725, SGN-U595938, SGN-U604212, SGN-U578555, SGN-U592750, SGN-U566192, SGN-U570526, SGN-U595036, SGN-U596545, SGN-U565569, SGN-U589911, SGN-U596839, SGN-U563477, SGN-U596548, SGN-U574918, SGN-U574917, SGN-U574919, SGN-U592052, SGN-U565567, SGN-U577771, SGN-U563478, SGN-U570017, SGN-U581457, SGN-U565568, SGN-U589431, SGN-U570596, SGN-U570018, SGN-U588051, SGN-U576244, SGN-U576255, SGN-U570995, SGN-U596417, SGN-U584850, SGN-U570998, SGN-U576254, SGN-U576245, SGN-U596416, SGN-U576249, SGN-U588970, SGN-U576252, SGN-U585786, SGN-U593681, SGN-U573543, SGN-U578446, SGN-U581158, SGN-U592382, SGN-U593070, SGN-U577613, SGN-U580558, SGN-U580991, SGN-U574641, SGN-U584636, SGN-U574589, SGN-U574588, SGN-U589201, SGN-U567390, SGN-U578014, SGN-U567172, SGN-U591243, SGN-U572600, SGN-U591157, SGN-U577882, SGN-U591095, SGN-U596902, SGN-U586715, SGN-U580738, SGN-U580246, SGN-U579871, SGN-U572392, SGN-U589994, SGN-U569495

Pathway name: TCA cycle variation IV

Identifier: PWY-5913
Synonyms: TCA cycle VI (obligate autotrophs)
Pathway class: TCA cycle
Linked pathways: L-aspartate -> L-methionine Biosynthesis -> L-lysine Biosynthesis -> L-threonine Biosynthesis -> L-isoleucine Biosynthesis; L-glutamate -> L-arginine Biosynthesis -> L-proline Biosynthesis; acetyl-CoA -> acetyl-CoA biosynthesis (from pyruvate)
Evidence in the reference record: computational

Summary (from the reference record of this pathway):
General Background

The TCA pathway is a catabolic pathway of aerobic respiration that generates both energy and reducing power. In addition, it is also the first step in generating precursors for biosynthesis. The pathway is very common, and a variation of it exists in practically all aerobic living organisms [PMID 16746397, 16746585, 16747930].

The input to the cycle is acetyl-CoA, an activated form of acetate that is generated by the degradation of carbohydrates, fats and proteins. A common source of acetyl-coA is pyruvate, which is generated by glycolysis and converted to acetyl-CoA by the pyruvate dehydrogenase complex.

In every turn the TCA cycle converts one molecule of acetyl-CoA into two CO2 molecules, reduces a total of four molecules of either NAD+, NADP+, or quinone to NADH, NADPH and quinol, respectively, and phosphorylates one molecule of GDP to GTP.

The reduced molecules of NADH/NADPH/quinol that are formed by the TCA cycle serve as electron donors for oxidative phosphorylation (see for example aerobic respiration I (cytochrome c)). In that process the electrons flow to a terminal acceptor, powering on their way proton pumps that transport protons across the cytoplasmic or mitochondrial membranes, generating a proton motive force (PMF). As the protons return to their original location, they power ATPase enzymes that phosphorylate ADP molecules to ATP. The total energy gained from the complete breakdown of one molecule of glucose by glycolysis, the TCA cycle, and oxidative phosphorylation equals about 30 ATP molecules in eukaryotes.

The name of the TCA (short for tricarboxylic acid) cycle is derived from the fact that the first step in the pathway is attachment of acetyl-coA to citrate, an acid with three carboxylate groups. The pathway is also known as the citric acid cycle, and as the Szent-Gyorgyi-Krebs cycle (or just the Krebs cycle), named after the scientists who described it.

Some organisms possess a truncated version of the TCA cycle, known as the glyoxylate cycle, that converts acetyl-CoA to biosynthetic intermediates without the loss of CO2 [PMID 6378912, 3333001, 3332993].

About This Pathway

In obligate autotrophs exogenously furnished organic compounds make a very small contribution to cellular carbon [PMID 4963789]. In a study conducted with obligate autotrophic Thiobacillus strains, as well as several species of Cyanobacteria, acetate, which was the most readily incorporated compound of those studied, contributed only about 10% of newly synthesized cellular carbon.

The carbon from pyruvate, acetate, and glutamate provided exogenously was incorporated into restricted groups of cellular amino acids. In addition, the enzymes 2-oxoglutarate dehydrogenase or 2-oxoglutarate decarboxylase are missing from the obligate autotrophs that were studied, and activities of malic enzyme and succinate dehydrogenase had extremely low levels.

The authors concluded that the tricarboxylic acid cycle in these organisms is blocked at the level of 2-oxoglutarate oxidation [PMID 4963789]. A later study showed that while most cyanobacteria do posses the enzymes required for a full TCA cycle (see TCA cycle IV (2-oxoglutarate decarboxylase)), cyanobacteria of the Prochlorococcus and marine Synechococcus genera lack 2-oxoglutarate decarboxylase and thus are likely to operate the pathway described here [Zhang11c].
